UMP biosynthesis via de novo pathway in Cordyceps fumosorosea ARSEF 2679

Class: Pyrimidine metabolism. Proteins placed by automatic annotation (unreviewed entries).

Sub-pathway: (S)-dihydroorotate from bicarbonate
Step 2 of 3: aspartate carbamoyltransferase (EC 2.1.3.2); carbamoyl-phosphate synthase (glutamine-hydrolyzing) (EC 6.3.5.5); carbamoyl-phosphate synthase (ammonia) (EC 6.3.4.16); glutaminase (EC 3.5.1.2). Genes: ISF_03336 (A0A168AMY7)
  carbamoyl phosphate + L-aspartate = N-carbamoyl-L-aspartate + phosphate + H(+) [RHEA:20013]
  hydrogencarbonate + L-glutamine + 2 ATP + H2O = carbamoyl phosphate + L-glutamate + 2 ADP + phosphate + 2 H(+) [RHEA:18633]
  hydrogencarbonate + NH4(+) + 2 ATP = carbamoyl phosphate + 2 ADP + phosphate + 2 H(+) [RHEA:18029]
  L-glutamine + H2O = L-glutamate + NH4(+) [RHEA:15889]

Sub-pathway: orotate from (S)-dihydroorotate (quinone route)
Step 1 of 1: dihydroorotate dehydrogenase (quinone) (EC 1.3.5.2). Genes: ISF_01694 (A0A168CA96)
  (S)-dihydroorotate + a quinone = orotate + a quinol [RHEA:30187]

Sub-pathway: UMP from orotate
Step 1 of 2: orotate phosphoribosyltransferase (EC 2.4.2.10). Genes: ISF_05526 (A0A167UCG1)
  orotidine 5'-phosphate + diphosphate = orotate + 5-phospho-alpha-D-ribose 1-diphosphate [RHEA:10380]

Not placed at a step:
Other members. Genes: ISF_08216 (A0A162IBZ1), ISF_07405 (A0A167PPI5), ISF_04587 (A0A167WJR1)
